Protein modification > phosphorylation > TKL protein kinase superfamily > RLCK-VIII receptor-like protein kinase families > receptor-like protein kinase (RLCK-VIII)
Spirodela polyrhiza, MapMan bin assignment (MapMan store resource 545)

Identifier: 18.4.1.38.1
Parent bin: Protein modification > phosphorylation > TKL protein kinase superfamily > RLCK-VIII receptor-like protein kinase families

Genes assigned to this bin (4):
- spipo0g0111100
- spipo13g0020400
- spipo7g0052100
- spipo3g0071400
